One subsystem of EMBL GEMs Capnocytophaga haemolytica CCUG 32990, a genome-scale metabolic model of Capnocytophaga haemolytica CCUG 32990: 62 reactions and 3 genes.
The model file names no subsystems; reactions are grouped by the subsystem or pathway that their identifiers have in BiGG, VMH, KEGG or MetaCyc, so a group may be only a fragment of its pathway.

1. LalaDgluMdap (tripeptide) transport via diffusion (extracellular to periplasm)
   L-alanine-D-glutamate-meso-2,6-diaminoheptanedioate [extracellular space] <=> L-alanine-D-glutamate-meso-2,6-diaminoheptanedioate [periplasm]

2. LalaDgluMdapDala (pentapeptide) transport via diffusion (extracellular to periplasm)
   L-alanine-D-glutamate-meso-2,6-diaminoheptanedioate-D-alanine [extracellular space] <=> L-alanine-D-glutamate-meso-2,6-diaminoheptanedioate-D-alanine [periplasm]

3. Acetate transport via diffusion (extracellular to periplasm)
   Acetate [extracellular space] <=> Acetate [periplasm]
   Genes: WP_066427983.1

4. D-alanyl-D-alanine (DalaDala) transport via diffusion (extracellular to periplasm)
   D-Alanyl-D-alanine [extracellular space] <=> D-Alanyl-D-alanine [periplasm]

5. GlcNAc-anhMurNAc transport via diffusion (extracellular to periplasm)
   N-Acetyl-D-glucosamine(anhydrous)N-Acetylmuramic acid [extracellular space] <=> N-Acetyl-D-glucosamine(anhydrous)N-Acetylmuramic acid [periplasm]

6. Butyrate transport via diffusion (extracellular to periplasm)
   Butyrate (n-C4:0) [extracellular space] <=> Butyrate (n-C4:0) [periplasm]
   Genes: WP_066427983.1

7. Calcium (Ca+2) transport via diffusion (extracellular to periplasm), EC 3.6.3.8
   Calcium [extracellular space] <=> Calcium [periplasm]
   Genes: WP_066427983.1

8. Cadmium (Cd+2) transport via diffusion (extracellular to periplasm)
   Cadmium [extracellular space] <=> Cadmium [periplasm]
   Genes: WP_066427983.1

9. Cellobiose transport transport via diffusion extracellular to periplasm
   Cellobiose [extracellular space] <=> Cellobiose [periplasm]
   Genes: WP_066427857.1

10. Cellobiose transport via permease
   Cellobiose [periplasm] => Cellobiose [cytosol]

11. Chloride (Cl-1) transport via diffusion (extracellular to periplasm)
   Chloride [extracellular space] <=> Chloride [periplasm]
   Genes: WP_066427983.1

12. CO2 transport via diffusion (extracellular to periplasm)
   CO2 [extracellular space] <=> CO2 [periplasm]
   Genes: WP_066427983.1

13. Cobalt (Co+2) transport via diffusion (extracellular to periplasm)
   Co2+ [extracellular space] <=> Co2+ [periplasm]
   Genes: WP_066427983.1

14. Copper (Cu+2) transport via diffusion (extracellular to periplasm)
   Cu2+ [extracellular space] <=> Cu2+ [periplasm]
   Genes: WP_066427983.1

15. D-Alanine transport via diffusion (extracellular to periplasm)
   D-Alanine [extracellular space] <=> D-Alanine [periplasm]

16. D-arabinose transport via diffusion (extracellular to periplasm)
   D Arabinose [extracellular space] <=> D Arabinose [periplasm]
   Genes: WP_066427857.1

17. Decanoate transport via diffusion (extracellular to periplasm)
   Decanoate (n-C10:0) [extracellular space] <=> Decanoate (n-C10:0) [periplasm]

18. Ethanol transport via diffusion (extracellular to periplasm)
   Ethanol [extracellular space] <=> Ethanol [periplasm]
   Genes: WP_066427983.1

19. Iron (II) transport via diffusion (extracellular to periplasm)
   Fe2+ [extracellular space] <=> Fe2+ [periplasm]
   Genes: WP_066427983.1

20. Iron (III) transport via diffusion (extracellular to periplasm)
   Fe3+ [extracellular space] <=> Fe3+ [periplasm]
   Genes: WP_066427983.1

21. Formate transport via diffusion (extracellular to periplasm)
   Formate [extracellular space] <=> Formate [periplasm]
   Genes: WP_066427983.1

22. D-fructose transport via diffusion (extracellular to periplasm)
   D-Fructose [extracellular space] <=> D-Fructose [periplasm]

23. Fumarate transport via diffusion (extracellular to periplasm)
   Fumarate [extracellular space] <=> Fumarate [periplasm]

24. D-glucose 1-phosphate transport via diffusion
   D-Glucose 1-phosphate [extracellular space] <=> D-Glucose 1-phosphate [periplasm]

25. Glycero-3-phosphoethanolamine transport via diffusion (extracellular to periplasm)
   Sn-Glycero-3-phosphoethanolamine [extracellular space] <=> Sn-Glycero-3-phosphoethanolamine [periplasm]

26. D-galactose 1-phosphate transport via diffusion (extracellular to periplasm)
   Alpha-D-Galactose 1-phosphate [extracellular space] <=> Alpha-D-Galactose 1-phosphate [periplasm]

27. Beta D-galactose transport via diffusion (extracellular to periplasm)
   Beta D-Galactose [extracellular space] <=> Beta D-Galactose [periplasm]

28. Glucose transport via diffusion (extracellular to periplasm)
   D-Glucose [extracellular space] <=> D-Glucose [periplasm]

29. D-glucuronat transport via diffusion (extracellular to periplasm)
   D-Glucuronate [extracellular space] <=> D-Glucuronate [periplasm]
   Genes: WP_066427983.1

30. L-glutamine transport via diffusion (extracellular to periplasm)
   L-Glutamine [extracellular space] <=> L-Glutamine [periplasm]

31. Glycerol transport via diffusion (extracellular to periplasm)
   Glycerol [extracellular space] <=> Glycerol [periplasm]
   Genes: WP_066427983.1

32. H2O transport via diffusion (extracellular to periplasm)
   H2O [extracellular space] <=> H2O [periplasm]
   Genes: WP_066427983.1 or WP_066430163.1 (can also be spontaneous)

33. Hydrogen transport via diffusion (extracellular to periplasm)
   H2 [extracellular space] <=> H2 [periplasm]
   Genes: WP_066427983.1

34. Proton transport via diffusion (extracellular to periplasm)
   H+ [extracellular space] <=> H+ [periplasm]
   Genes: WP_066427983.1

35. Hypoxanthine transport via diffusion (extracellular to periplasm)
   Hypoxanthine [extracellular space] <=> Hypoxanthine [periplasm]
   Genes: WP_066427983.1

36. L-isoleucine transport via diffusion (extracellular to periplasm)
   L-Isoleucine [extracellular space] <=> L-Isoleucine [periplasm]
   Genes: WP_066427983.1

37. Indole transport via diffusion (extracellular to periplasm)
   Indole [extracellular space] <=> Indole [periplasm]

38. Potassium transport via diffusion (extracellular to periplasm)
   Potassium [extracellular space] <=> Potassium [periplasm]
   Genes: WP_066427983.1

39. L-alanyl-L-glutamate transport via diffusion (extracellular to periplasm)
   L-alanine-L-glutamate [extracellular space] <=> L-alanine-L-glutamate [periplasm]

40. Lactose transport via diffusion (extracellular to periplasm)
   Lactose [extracellular space] <=> Lactose [periplasm]

41. L-leucine transport via diffusion (extracellular to periplasm)
   L-Leucine [extracellular space] <=> L-Leucine [periplasm]
   Genes: WP_066427983.1

42. Malate transport via diffusion (extracellular to periplasm)
   L-Malate [extracellular space] <=> L-Malate [periplasm]

43. Melibiose transport via diffusion (extracellular to periplasm)
   Melibiose [extracellular space] <=> Melibiose [periplasm]

44. Methanol transport via diffusion (extracellular to periplasm)
   Methanol [extracellular space] <=> Methanol [periplasm]
   Genes: WP_066427983.1

45. Magnesium (Mg+2) transport via diffusion (extracellular to periplasm)
   Magnesium [extracellular space] <=> Magnesium [periplasm]
   Genes: WP_066427983.1

46. Manganese (Mn+2) transport via diffusion (extracellular to periplasm)
   Mn2+ [extracellular space] <=> Mn2+ [periplasm]
   Genes: WP_066427983.1

47. Molybdate transport via diffusion (extracellular to periplasm)
   Molybdate [extracellular space] <=> Molybdate [periplasm]
   Genes: WP_066427983.1

48. Nitrious oxide transport via diffusion (extracellular to periplasm)
   Nitrous oxide [extracellular space] <=> Nitrous oxide [periplasm]

49. Sodium transport via diffusion (extracellular to periplasm)
   Sodium [extracellular space] <=> Sodium [periplasm]
   Genes: WP_066427983.1

50. Ammonia transport via diffusion (extracellular to periplasm)
   Ammonium [extracellular space] <=> Ammonium [periplasm]
   Genes: WP_066427983.1 (can also be spontaneous)

51. Nickel transport via diffusion (extracellular to periplasm)
   Nickel [extracellular space] <=> Nickel [periplasm]
   Genes: WP_066427983.1

52. NMN transport via diffusion (extracellular to periplasm)
   NMN [extracellular space] <=> NMN [periplasm]

53. Nitrite transport via diffusion (extracellular to periplasm)
   Nitrite [extracellular space] <=> Nitrite [periplasm]
   Genes: WP_066427983.1

54. Nitrate transport via diffusion (extracellular to periplasm)
   Nitrate [extracellular space] <=> Nitrate [periplasm]
   Genes: WP_066427983.1

55. Octanoate transport via diffusion (extracellular to periplasm)
   Octanoate (n-C8:0) [extracellular space] <=> Octanoate (n-C8:0) [periplasm]

56. Phosphate transport via diffusion (extracellular to periplasm)
   Phosphate [extracellular space] <=> Phosphate [periplasm]
   Genes: WP_066427983.1

57. L-Prolinylglycine transport via diffusion (extracellular to periplasm)
   L-Prolinylglycine [extracellular space] <=> L-Prolinylglycine [periplasm]

58. Pyruvate transport via diffusion (extracellular to periplasm)
   Pyruvate [extracellular space] <=> Pyruvate [periplasm]
   Genes: WP_066427983.1

59. Raffinose transport transport via diffusion extracellular to periplasm
   Raffinose [extracellular space] <=> Raffinose [periplasm]
   Genes: WP_066427857.1

60. Sulfate transport via diffusion (extracellular to periplasm)
   Sulfate [extracellular space] <=> Sulfate [periplasm]
   Genes: WP_066427983.1

61. L-valine transport via diffusion (extracellular to periplasm)
   L-Valine [extracellular space] <=> L-Valine [periplasm]
   Genes: WP_066427983.1

62. Zinc (Zn+2) transport via diffusion (extracellular to periplasm)
   Zinc [extracellular space] <=> Zinc [periplasm]
   Genes: WP_066427983.1

Genes: WP_066427983.1, WP_066427857.1, WP_066430163.1

Subsystem: Transport, Outer Membrane Porin